Coenzyme metabolism > thiamine pyrophosphate biosynthesis > thiazole biosynthesis
Elaeis guineensis, MapMan bin assignment (PLAZA 5.0)

Identifier: 7.2.2
Parent bin: Coenzyme metabolism > thiamine pyrophosphate biosynthesis
Child terms with annotated genes: Coenzyme metabolism > thiamine pyrophosphate biosynthesis > thiazole biosynthesis > biosynthetic protein (Thi4) (2); Coenzyme metabolism > thiamine pyrophosphate biosynthesis > thiazole biosynthesis > hydoxyethylthiazole kinase (1)

Coenzyme metabolism > thiamine pyrophosphate biosynthesis > thiazole biosynthesis > biosynthetic protein (Thi4) (2):
p5.00_sc00038_p0145, p5.00_sc00168_p0009

Coenzyme metabolism > thiamine pyrophosphate biosynthesis > thiazole biosynthesis > hydoxyethylthiazole kinase (1):
- p5.00_sc00076_p0121
